Organism: Daucus carota
Source: MapMan bin assignment (PLAZA 5.0)

Genes assigned to this bin (1):
- DCAR_011289

MapMan bin: Cytoskeleton organisation > microtubular network > microtubule Tubulin heterodimer formation > Augmin gamma-Tubulin Ring Complex recruiting complex > component AUG6
Identifier: 20.1.2.2.6
Parent bin: Cytoskeleton organisation > microtubular network > microtubule Tubulin heterodimer formation > Augmin gamma-Tubulin Ring Complex recruiting complex
